MapMan bin: Phytohormone action > brassinosteroid > perception and signal transduction > receptor complex > co-receptor protein kinase (BAK/SERK)
Species: Trochodendron aralioides
Database: MapMan bin assignment (PLAZA 5.0)
Identifier: 11.3.2.1.2
Parent bin: Phytohormone action > brassinosteroid > perception and signal transduction > receptor complex

Genes assigned to this bin (4):
TAR376G0656, TAR381G0048, TAR625G0343, TAR628G1228
